Organism: Chenopodium quinoa
Source: MapMan bin assignment (MapMan store resource 546)

I (2):
aur62027604-ra, aur62030236-ra

II (2):
aur62025278-ra, aur62028282-ra

III (4):
aur62007480-ra, aur62011765-ra, aur62024611-ra, aur62039936-ra

MapMan bin: Lipid metabolism > fatty acid metabolism > plastidial fatty acid synthase (ptFAS) system > ketoacyl-ACP synthase (ptKAS) activities
Identifier: 5.1.4.2
Parent bin: Lipid metabolism > fatty acid metabolism > plastidial fatty acid synthase (ptFAS) system
Child terms with annotated genes: Lipid metabolism > fatty acid metabolism > plastidial fatty acid synthase (ptFAS) system > ketoacyl-ACP synthase (ptKAS) activities > ketoacyl-ACP synthase I (2); Lipid metabolism > fatty acid metabolism > plastidial fatty acid synthase (ptFAS) system > ketoacyl-ACP synthase (ptKAS) activities > ketoacyl-ACP synthase II (2); Lipid metabolism > fatty acid metabolism > plastidial fatty acid synthase (ptFAS) system > ketoacyl-ACP synthase (ptKAS) activities > ketoacyl-ACP synthase III (4)
